Organism: Diplodia corticola. Proteins placed by automatic annotation (unreviewed entries).

Member: triose-phosphate isomerase (EC 5.3.1.1). Genes: BKCO1_3000253 (A0A1J9RG11), BKCO1_8100017 (A0A1J9RN93)
  D-glyceraldehyde 3-phosphate = dihydroxyacetone phosphate [RHEA:18585]
Member: phosphoenolpyruvate carboxykinase (ATP) (EC 4.1.1.49). Genes: BKCO1_2600089 (A0A1J9R132)
  oxaloacetate + ATP = phosphoenolpyruvate + ADP + CO2 [RHEA:18617]
Member: pyruvate carboxylase (EC 6.4.1.1). Genes: BKCO1_5200024 (A0A1J9RTA3)
  hydrogencarbonate + pyruvate + ATP = oxaloacetate + ADP + phosphate + H(+) [RHEA:20844]

Pathway: gluconeogenesis (carbohydrate biosynthesis) in Diplodia corticola.
